IMP biosynthesis via salvage pathway in Sorghum bicolor

Class: Purine metabolism. Proteins placed by automatic annotation (unreviewed entries).

Sub-pathway: IMP from AMP
Step 1 of 1: AMP deaminase (EC 3.5.4.6). Genes: SORBI_3002G429700 (C5X6G2), SORBI_3009G104800 (C5YWD0)
  AMP + H2O + H(+) = IMP + NH4(+) [RHEA:14777]

Sub-pathway: IMP from hypoxanthine
Step 1 of 1: hypoxanthine phosphoribosyltransferase (EC 2.4.2.8). Genes: SORBI_3009G068200 (A0A1Z5R1E9)
  IMP + diphosphate = hypoxanthine + 5-phospho-alpha-D-ribose 1-diphosphate [RHEA:17973]
